Fatty acid beta-oxidation in Betta splendens

Class: Lipid metabolism. Proteins placed by automatic annotation (unreviewed entries).

Member: carnitine O-palmitoyltransferase (EC 2.3.1.21). Genes: LOC114845556 (A0A6P7L682), cpt1ab (A0A6P7MNG9), cpt1b (A0A6P7MT23), cpt1a2b (A0A6P7N490)
  (R)-carnitine + hexadecanoyl-CoA = O-hexadecanoyl-(R)-carnitine + CoA [RHEA:12661]
Member: carnitine O-palmitoyltransferase (EC 2.3.1.21); carnitine O-octanoyltransferase (EC 2.3.1.137). Genes: cpt2 (A0A6P7M489)
  (R)-carnitine + hexadecanoyl-CoA = O-hexadecanoyl-(R)-carnitine + CoA [RHEA:12661]
  octanoyl-CoA + (R)-carnitine = O-octanoyl-(R)-carnitine + CoA [RHEA:17177]
  4,8-dimethylnonanoyl-CoA + (R)-carnitine = O-4,8-dimethylnonanoyl-(R)-carnitine + CoA [RHEA:44860]
  tetradecanoyl-CoA + (R)-carnitine = O-tetradecanoyl-(R)-carnitine + CoA [RHEA:44832]
  (R)-carnitine + (9Z)-octadecenoyl-CoA = O-(9Z)-octadecenoyl-(R)-carnitine + CoA [RHEA:44856]
  (9Z)-tetradecenoyl-CoA + (R)-carnitine = O-(9Z)-tetradecenoyl-(R)-carnitine + CoA [RHEA:44848]
  decanoyl-CoA + (R)-carnitine = O-decanoyl-(R)-carnitine + CoA [RHEA:44828]
  (R)-carnitine + octadecanoyl-CoA = O-octadecanoyl-(R)-carnitine + CoA [RHEA:44840]
  eicosanoyl-CoA + (R)-carnitine = O-eicosanoyl-(R)-carnitine + CoA [RHEA:44844]
  dodecanoyl-CoA + (R)-carnitine = O-dodecanoyl-R-carnitine + CoA [RHEA:40279]
  (5Z)-tetradecenoyl-CoA + (R)-carnitine = O-(5Z)-tetradecenoyl-(R)-carnitine + CoA [RHEA:44852]
Member: enoyl-CoA hydratase (EC 4.2.1.17); long-chain-3-hydroxyacyl-CoA dehydrogenase (EC 1.1.1.211). Genes: hadhab (A0A6P7LKC0)
  a (3S)-3-hydroxyacyl-CoA = a (2E)-enoyl-CoA + H2O [RHEA:16105]
  a 4-saturated-(3S)-3-hydroxyacyl-CoA = a (3E)-enoyl-CoA + H2O [RHEA:20724]
  (3S)-hydroxyhexadecanoyl-CoA + NAD(+) = 3-oxohexadecanoyl-CoA + NADH + H(+) [RHEA:31159]
  (3S)-hydroxydecanoyl-CoA + NAD(+) = 3-oxodecanoyl-CoA + NADH + H(+) [RHEA:31187]
  (3S)-hydroxyhexadecanoyl-CoA = (2E)-hexadecenoyl-CoA + H2O [RHEA:31163]
  (3S)-hydroxyoctanoyl-CoA + NAD(+) = 3-oxooctanoyl-CoA + NADH + H(+) [RHEA:31195]
  (3S)-3-hydroxydodecanoyl-CoA = (2E)-dodecenoyl-CoA + H2O [RHEA:31075]
  (3S)-3-hydroxydodecanoyl-CoA + NAD(+) = 3-oxododecanoyl-CoA + NADH + H(+) [RHEA:31179]
  (3S)-hydroxyoctanoyl-CoA = (2E)-octenoyl-CoA + H2O [RHEA:31199]
  (3S)-hydroxytetradecanoyl-CoA + NAD(+) = 3-oxotetradecanoyl-CoA + NADH + H(+) [RHEA:31167]
  1'-[1,2-di-(9Z,12Z-octadecadienoyl)-sn-glycero-3-phospho]-3'-[1-(9Z,12Z-octadecadienoyl)-sn-glycero-3-phospho]-glycerol + (9Z)-octadecenoyl-CoA = 1'-[1,2-di-(9Z,12Z-octadecadienoyl)-sn-glycero-3-phospho]-3'-[1-(9Z,12Z-octadecadienoyl)-2-(9Z-octadecenoyl)-sn-glycero-3-phospho]-glycerol + CoA [RHEA:43676]
  1'-[1,2-di-(9Z,12Z-octadecadienoyl)-sn-glycero-3-phospho]-3'-[1-(9Z,12Z-octadecadienoyl)-sn-glycero-3-phospho]-glycerol + hexadecanoyl-CoA = 1'-[1,2-di-(9Z,12Z-octadecadienoyl)-sn-glycero-3-phospho]-3'-[1-(9Z,12Z-octadecadienoyl)-2-hexadecanoyl-sn-glycero-3-phospho]-glycerol + CoA [RHEA:43680]
  1'-[1,2-di-(9Z,12Z-octadecadienoyl)-sn-glycero-3-phospho]-3'-[1-(9Z,12Z-octadecadienoyl)-sn-glycero-3-phospho]-glycerol + (9Z,12Z)-octadecadienoyl-CoA = 1',3'-bis-[1,2-di-(9Z,12Z-octadecadienoyl)-sn-glycero-3-phospho]-glycerol + CoA [RHEA:43672]
  a long-chain (3S)-3-hydroxy fatty acyl-CoA + NAD(+) = a long-chain 3-oxo-fatty acyl-CoA + NADH + H(+) [RHEA:52656]
Member: carnitine O-octanoyltransferase (EC 2.3.1.137). Genes: LOC114842423 (A0A6P7KMN0)
  octanoyl-CoA + (R)-carnitine = O-octanoyl-(R)-carnitine + CoA [RHEA:17177]
  4,8-dimethylnonanoyl-CoA + (R)-carnitine = O-4,8-dimethylnonanoyl-(R)-carnitine + CoA [RHEA:44860]
Member: 3-hydroxyacyl-CoA dehydrogenase (EC 1.1.1.35); enoyl-CoA hydratase (EC 4.2.1.17); Delta(3)-Delta(2)-enoyl-CoA isomerase (EC 5.3.3.8). Genes: ehhadh (A0A6P7LHR5)
  a (3S)-3-hydroxyacyl-CoA + NAD(+) = a 3-oxoacyl-CoA + NADH + H(+) [RHEA:22432]
  a 4-saturated-(3S)-3-hydroxyacyl-CoA = a (3E)-enoyl-CoA + H2O [RHEA:20724]
  a (3E)-enoyl-CoA = a 4-saturated (2E)-enoyl-CoA [RHEA:45228]
  a (3Z)-enoyl-CoA = a 4-saturated (2E)-enoyl-CoA [RHEA:45900]
  (3S)-hydroxyhexadecanoyl-CoA + NAD(+) = 3-oxohexadecanoyl-CoA + NADH + H(+) [RHEA:31159]
  (3S)-hydroxyhexanoyl-CoA = (2E)-hexenoyl-CoA + H2O [RHEA:30547]
  (3S)-hydroxydecanoyl-CoA = (2E)-decenoyl-CoA + H2O [RHEA:31191]
  (3S)-hydroxydecanoyl-CoA + NAD(+) = 3-oxodecanoyl-CoA + NADH + H(+) [RHEA:31187]
  (3E)-decenoyl-CoA = (2E)-decenoyl-CoA [RHEA:45752]
  (3E)-hexenoyl-CoA = (2E)-hexenoyl-CoA [RHEA:45736]
  (3S)-hydroxyhexadecanoyl-CoA = (2E)-hexadecenoyl-CoA + H2O [RHEA:31163]
  (3Z)-hexenoyl-CoA = (2E)-hexenoyl-CoA [RHEA:45748]
  (3E,5Z)-tetradecadienoyl-CoA = (2E,5Z)-tetradecadienoyl-CoA [RHEA:47464]
  (3E,5Z)-octadienoyl-CoA = (2E,5Z)-octadienoyl-CoA [RHEA:49932]
  (3S)-hydroxyhexadecanedioyl-CoA + NAD(+) = 3-oxohexadecanedioyl-CoA + NADH + H(+) [RHEA:40267]
  (2E)-hexadecenedioyl-CoA + H2O = (3S)-hydroxyhexadecanedioyl-CoA [RHEA:40259]
  (2S,3S)-3-hydroxy-2-methylbutanoyl-CoA = (2E)-2-methylbut-2-enoyl-CoA + H2O [RHEA:31119]
Member: 3-hydroxyacyl-CoA dehydrogenase (EC 1.1.1.35); enoyl-CoA hydratase (EC 4.2.1.17); Delta(3)-Delta(2)-enoyl-CoA isomerase (EC 5.3.3.8). Genes: ehhadh (A0A6P7LIL2)
  a (3S)-3-hydroxyacyl-CoA + NAD(+) = a 3-oxoacyl-CoA + NADH + H(+) [RHEA:22432]
  a 4-saturated-(3S)-3-hydroxyacyl-CoA = a (3E)-enoyl-CoA + H2O [RHEA:20724]
  a (3E)-enoyl-CoA = a 4-saturated (2E)-enoyl-CoA [RHEA:45228]
  a (3Z)-enoyl-CoA = a 4-saturated (2E)-enoyl-CoA [RHEA:45900]
  (3S)-hydroxyhexadecanoyl-CoA + NAD(+) = 3-oxohexadecanoyl-CoA + NADH + H(+) [RHEA:31159]
  (3S)-hydroxyhexanoyl-CoA = (2E)-hexenoyl-CoA + H2O [RHEA:30547]
  (3S)-hydroxydecanoyl-CoA = (2E)-decenoyl-CoA + H2O [RHEA:31191]
  (3S)-hydroxydecanoyl-CoA + NAD(+) = 3-oxodecanoyl-CoA + NADH + H(+) [RHEA:31187]
  (3E)-decenoyl-CoA = (2E)-decenoyl-CoA [RHEA:45752]
  (3E)-hexenoyl-CoA = (2E)-hexenoyl-CoA [RHEA:45736]
  (3S)-hydroxyhexadecanoyl-CoA = (2E)-hexadecenoyl-CoA + H2O [RHEA:31163]
  (3E,5Z)-octadienoyl-CoA = (2E,5Z)-octadienoyl-CoA [RHEA:49932]
  (3E,5Z)-tetradecadienoyl-CoA = (2E,5Z)-tetradecadienoyl-CoA [RHEA:47464]
  (3Z)-hexenoyl-CoA = (2E)-hexenoyl-CoA [RHEA:45748]
  (3S)-hydroxyhexadecanedioyl-CoA + NAD(+) = 3-oxohexadecanedioyl-CoA + NADH + H(+) [RHEA:40267]
  (2E)-hexadecenedioyl-CoA + H2O = (3S)-hydroxyhexadecanedioyl-CoA [RHEA:40259]
  (2S,3S)-3-hydroxy-2-methylbutanoyl-CoA = (2E)-2-methylbut-2-enoyl-CoA + H2O [RHEA:31119]
Member. Genes: ech1 (A0A6P7PBH3)
  (3E,5Z)-octadienoyl-CoA = (2E,4E)-octadienoyl-CoA [RHEA:45244]
  (3E,5Z,8Z,11Z,14Z)-eicosapentaenoyl-CoA = (2E,4E,8Z,11Z,14Z)-eicosapentaenoyl-CoA [RHEA:45224]
Other members. Genes: hsd17b4 (A0A6P7NGR5)
